AMP biosynthesis via salvage pathway in Tangfeifania diversioriginum

Class: Purine metabolism. Proteins placed by automatic annotation (unreviewed entries).

Sub-pathway: AMP from ADP
Step 1 of 1: adenylate kinase (EC 2.7.4.3). Genes: adk (SAMN05444280_10223, A0A1M6AY29)
  AMP + ATP = 2 ADP [RHEA:12973]

Sub-pathway: AMP from adenine
Step 1 of 1: adenine phosphoribosyltransferase (EC 2.4.2.7). Genes: apt (SAMN05444280_108106, A0A1M6FBW0)
  AMP + diphosphate = 5-phospho-alpha-D-ribose 1-diphosphate + adenine [RHEA:16609]
